Lipid IV(A) biosynthesis in Candidatus Vecturithrix granuli

Class: Glycolipid biosynthesis. Proteins placed by automatic annotation (unreviewed entries).

Sub-pathway: lipid IV(A) from (3R)-3-hydroxytetradecanoyl-[acyl-carrier-protein] and UDP-N-acetyl-alpha-D-glucosamine
Step 1 of 6: acyl-[acyl-carrier-protein]--UDP-N-acetylglucosamine O-acyltransferase (EC 2.3.1.129). Genes: lpxA (U27_06839, A0A081C5J8)
  a (3R)-hydroxyacyl-[ACP] + UDP-N-acetyl-alpha-D-glucosamine = a UDP-3-O-[(3R)-3-hydroxyacyl]-N-acetyl-alpha-D-glucosamine + holo-[ACP] [RHEA:67812]
Step 2 of 6: UDP-3-O-acyl-N-acetylglucosamine deacetylase (EC 3.5.1.108). Genes: lpxC (U27_00646, A0A081C843)
  a UDP-3-O-[(3R)-3-hydroxyacyl]-N-acetyl-alpha-D-glucosamine + H2O = a UDP-3-O-[(3R)-3-hydroxyacyl]-alpha-D-glucosamine + acetate [RHEA:67816]
Step 6 of 6: tetraacyldisaccharide 4'-kinase (EC 2.7.1.130). Genes: lpxK (U27_02502, A0A0S6WB92)
  a lipid A disaccharide + ATP = a lipid IVA + ADP + H(+) [RHEA:67840]
